Fatty acid beta-oxidation in Mycobacterium numidiamassiliense

Class: Lipid metabolism. Proteins placed by automatic annotation (unreviewed entries).

Member: 3-hydroxyacyl-CoA dehydrogenase (EC 1.1.1.35). Genes: MNAB215_2693 (A0A2U3P9S7)
  a (3S)-3-hydroxyacyl-CoA + NAD(+) = a 3-oxoacyl-CoA + NADH + H(+) [RHEA:22432]
Other members. Genes: MNAB215_1971 (A0A2U3P7Q7)
